Organism: Geobacillus zalihae. Proteins placed by automatic annotation (unreviewed entries).

Sub-pathway: D-glyceraldehyde 3-phosphate and beta-D-fructose 6-phosphate from D-ribose 5-phosphate and D-xylulose 5-phosphate (non-oxidative stage)
Step 2 of 3: transaldolase (EC 2.2.1.2). Genes: fsa (IC807_12960, A0A1V9C5A1)
  D-sedoheptulose 7-phosphate + D-glyceraldehyde 3-phosphate = D-erythrose 4-phosphate + beta-D-fructose 6-phosphate [RHEA:17053]

Sub-pathway: D-ribulose 5-phosphate from D-glucose 6-phosphate (oxidative stage)
Step 1 of 3: glucose-6-phosphate dehydrogenase (NADP(+)) (EC 1.1.1.49); glucose-6-phosphate dehydrogenase [NAD(P)(+)] (EC 1.1.1.363). Genes: zwf (IC807_06435, A0A7H1RYA7), zwf (IC807_07775, A0A7H1RYZ4)
  D-glucose 6-phosphate + NADP(+) = 6-phospho-D-glucono-1,5-lactone + NADPH + H(+) [RHEA:15841]
Step 3 of 3: phosphogluconate dehydrogenase (NADP(+)-dependent, decarboxylating) (EC 1.1.1.44). Genes: gndA (IC807_07815, A0A1V9C727)
  6-phospho-D-gluconate + NADP(+) = D-ribulose 5-phosphate + CO2 + NADPH [RHEA:10116]

Pathway: pentose phosphate pathway (carbohydrate degradation) in Geobacillus zalihae.
